A KEGG organism pathway
Organism: Aspergillus fischeri (Eukaryotes > Fungi > Ascomycetes > Eurotiomycetes)
Projected from a reference pathway through KEGG orthologs, so not all of it need apply to this organism.

Reactions
- Cyanamide => Urea. Urea <=> Cyanamide + H2O (R00778, EC 4.2.1.69). Catalysed by cyanamide hydratase: NFIA_014770, NFIA_027510.
- Urea => CO2. Urea + H2O <=> CO2 + 2 Ammonia (R00131, EC 3.5.1.5). Catalysed by urease: NFIA_020190, NFIA_073160.
- Urea => Urea-1-carboxylate. ATP + Urea + HCO3- <=> ADP + Orthophosphate + Urea-1-carboxylate (R00774, EC 6.3.4.6). Catalysed by urea/guanidine carboxylase: NFIA_009890.
- Urea => HCO3-. Urea + 2 H2O <=> HCO3- + 2 Ammonia (R13420, EC 3.5.1.5). Catalysed by urease: NFIA_020190, NFIA_073160.
- ATP + Guanidine + HCO3- <=> ADP + Orthophosphate + Carboxyguanidine (R13626, EC 6.3.4.26). Catalysed by urea/guanidine carboxylase: NFIA_009890.

This pathway is Atrazine degradation - Aspergillus fischeri.
KEGG pathway nfi00791
Class: Metabolism > Xenobiotics biodegradation and metabolism
